GMP biosynthesis in Chengkuizengella marina

Class: Purine metabolism. Proteins placed by automatic annotation (unreviewed entries).

Sub-pathway: GMP from XMP (L-Gln route)
Step 1 of 1: GMP synthase (glutamine-hydrolyzing) (EC 6.3.5.2). Genes: guaA (ERL59_06345, A0A6N9Q244)
  XMP + L-glutamine + ATP + H2O = GMP + L-glutamate + AMP + diphosphate + 2 H(+) [RHEA:11680]
